Folate biosynthesis in Dechloromonas denitrificans G6

Genome GCF_020510645.1 (Betaproteobacteria); 7 of 9 orthologous groups present.

- FolE2, GTP cyclohydrolase II (COG1469; EC 3.5.4.16): KI615_RS15615 (WP_226416590.1, 269 aa)
- NIF3, GTP cyclohydrolase II (COG0327; EC 3.5.4.16): KI615_RS04555 (WP_226472421.1, 248 aa)
- FolB, Dihydroneopterin aldolase (COG1539; EC 4.1.2.25): KI615_RS09275 (WP_226419453.1, 127 aa), KI615_RS18600 (WP_226417142.1, 116 aa)
- FolK, 7,8-dihydro-6-hydroxymethylpterin-pyrophosphokinase (COG0801; EC 2.7.6.3): KI615_RS06750 (WP_226472696.1, 158 aa)
- FolP, Dihydropteroate synthase (COG0294; EC 2.5.1.15): KI615_RS17260 (WP_226471471.1, 278 aa)
- FolC, Folylpolyglutamate synthase/Dihydrofolate synthase (COG0285; EC 6.3.2.12;EC 6.3.2.17): KI615_RS17480 (WP_226471486.1, 436 aa)
- FolA, Dihydrofolate reductase (COG0262; EC 1.5.1.3): KI615_RS07290 (WP_226472772.1, 183 aa), KI615_RS09280 (WP_226419454.1, 190 aa), KI615_RS18345 (WP_226471574.1, 163 aa)
Not found in this genome: FolE (COG0302), PhoA (COG1785)
